Organism: Trifolium pratense
Source: MapMan bin assignment (PLAZA 5.0)

Component KAE1 (1):
TPR.G37811

Component BUD32 (1):
TPR.G25688

Component CGI121 (2):
TPR.G19178, TPR.G19494

Component PCC1 (2):
TPR.G33626, TPR.G12084

MapMan bin: RNA processing > RNA modification > N6-threonylcarbamoylation > KEOPS/EKC threonylcarbamoyl-AMP synthase complex
Identifier: 16.5.2.2
Parent bin: RNA processing > RNA modification > N6-threonylcarbamoylation
Child terms with annotated genes: RNA processing > RNA modification > N6-threonylcarbamoylation > KEOPS/EKC threonylcarbamoyl-AMP synthase complex > component KAE1 (1); RNA processing > RNA modification > N6-threonylcarbamoylation > KEOPS/EKC threonylcarbamoyl-AMP synthase complex > component BUD32 (1); RNA processing > RNA modification > N6-threonylcarbamoylation > KEOPS/EKC threonylcarbamoyl-AMP synthase complex > component CGI121 (2); RNA processing > RNA modification > N6-threonylcarbamoylation > KEOPS/EKC threonylcarbamoyl-AMP synthase complex > component PCC1 (2)
